Starch and sucrose metabolism in Nitrospiraceae bacterium
Subsystem of Nitrospiraceae bacterium isolate NOB01 (Dengtongchu/Genome-metabolic-model), a genome-scale metabolic model of Nitrospiraceae bacterium. It holds 8 reactions and 6 genes.
The model file names no subsystems; reactions are grouped by the subsystem or pathway that their identifiers have in BiGG, VMH, KEGG or MetaCyc, so a group may be only a fragment of its pathway.

- ATP + Maltose <-> ADP + H+ + Alpha-maltose 1-phosphate in the cytosol. RXN-12960, encoded by MEX5215403_1.
- 2 Alpha-maltose 1-phosphate -> Glycogen 4 units linear glucan + 2 Phosphate in the cytosol. Maltosyltransferase  4 units specific, encoded by MEX5213905_1.
- Glycogen 4 units linear glucan -> Branching glycogen 4 units in the cytosol. 1 4 alpha glucan branching enzyme  glyg4n   bglyg4n, encoded by MEX5213903_1.
- Branching glycogen 4 units -> Glycogen 4 units linear glucan in the cytosol. Glycogen debranching enzyme  bglyg4n   glyg4n, encoded by MEX5215389_1.
- Branching glycogen 4 units + H2O -> Maltotetraose in the cytosol. Isoamylase, encoded by MEX5215389_1.
- H2O + Maltose -> 2 D-Glucose in the cytosol. Alpha glucosidase (EC 3.2.1.20), encoded by MEX5215710_1.
- H2O + Maltose 6'-phosphate <-> D-Glucose 6-phosphate + D-Glucose in the cytosol. Maltose 6  phosphate glucosidase (EC 3.2.1.122), no gene assigned.
- Maltose + Phosphate -> H2O + Maltose 6'-phosphate in the cytosol. MNXR86162, encoded by MEX5213508_1.